DTTP biosynthesis in Gluconacetobacter diazotrophicus PA1 5

Class: Pyrimidine metabolism. Proteins placed by automatic annotation (unreviewed entries).

Member: thymidylate synthase (FAD) (EC 2.1.1.148). Genes: thyX (GDI0868, A9HBG1)
  dUMP + (6R)-5,10-methylene-5,6,7,8-tetrahydrofolate + NADPH + H(+) = dTMP + (6S)-5,6,7,8-tetrahydrofolate + NADP(+) [RHEA:29043]
